Organism: Hyphomonas chukchiensis. Proteins placed by automatic annotation (unreviewed entries).

Sub-pathway: menaquinol from 1,4-dihydroxy-2-naphthoate
Step 2 of 2: demethylmenaquinone methyltransferase (EC 2.1.1.163); 2-methoxy-6-polyprenyl-1,4-benzoquinol methylase (EC 2.1.1.201). Genes: ubiE (HY30_05680, A0A062UM99)
  a 2-demethylmenaquinol + S-adenosyl-L-methionine = a menaquinol + S-adenosyl-L-homocysteine + H(+) [RHEA:42640]
  a 2-methoxy-6-(all-trans-polyprenyl)benzene-1,4-diol + S-adenosyl-L-methionine = a 5-methoxy-2-methyl-3-(all-trans-polyprenyl)benzene-1,4-diol + S-adenosyl-L-homocysteine + H(+) [RHEA:28286]

Pathway: menaquinone biosynthesis (quinol/quinone metabolism) in Hyphomonas chukchiensis.
